Ligand: NRN1
Organism: Macaca mulatta

Receptors in cell-cell communication lists:
CD36: listed by ConnectomeDB2025; inferred from the human pair; PMID 36178190